L-valine biosynthesis in Pannonibacter phragmitetus

Class: Amino-acid biosynthesis. Proteins placed by automatic annotation (unreviewed entries).

Sub-pathway: L-valine from pyruvate
Step 1 of 4: acetolactate synthase (EC 2.2.1.6). Genes: APZ00_14645 (A0A0U3PH40), APZ00_14650 (A0A0U3PVC4)
  2 pyruvate + H(+) = (2S)-2-acetolactate + CO2 [RHEA:25249]
Step 2 of 4: ketol-acid reductoisomerase (NADP(+)) (EC 1.1.1.86); ketol-acid reductoisomerase [NAD(P)(+)] (EC 1.1.1.383). Genes: ilvC (APZ00_14605, A0A0L0IVY9)
  (2R)-2,3-dihydroxy-3-methylbutanoate + NADP(+) = (2S)-2-acetolactate + NADPH + H(+) [RHEA:22068]
  (2R,3R)-2,3-dihydroxy-3-methylpentanoate + NADP(+) = (S)-2-ethyl-2-hydroxy-3-oxobutanoate + NADPH + H(+) [RHEA:13493]
Step 3 of 4: dihydroxy-acid dehydratase (EC 4.2.1.9). Genes: ilvD (APZ00_22340, A0A0U3ETG5)
  (2R)-2,3-dihydroxy-3-methylbutanoate = 3-methyl-2-oxobutanoate + H2O [RHEA:24809]
  (2R,3R)-2,3-dihydroxy-3-methylpentanoate = (S)-3-methyl-2-oxopentanoate + H2O [RHEA:27694]
Step 4 of 4: branched-chain-amino-acid transaminase (EC 2.6.1.42). Genes: ilvE (APZ00_13550, A0A0U3NK83)
  L-leucine + 2-oxoglutarate = 4-methyl-2-oxopentanoate + L-glutamate [RHEA:18321]
  L-isoleucine + 2-oxoglutarate = (S)-3-methyl-2-oxopentanoate + L-glutamate [RHEA:24801]
  L-valine + 2-oxoglutarate = 3-methyl-2-oxobutanoate + L-glutamate [RHEA:24813]
